Histidine biosynthesis in Baumannia cicadellinicola Hc Homalodisca coagulata

Genome GCF_000013185.1 (Gammaproteobacteria); 11 of 11 orthologous groups present.

- PrsA, Phosphoribosylpyrophosphate synthetase (COG0462; EC 2.7.6.1): BCI_RS01445 (WP_011520475.1, 312 aa)
- HisG, ATP phosphoribosyltransferase (COG0040; EC 2.4.2.17): BCI_RS02010 (WP_011520581.1, 299 aa)
- HisI2, Phosphoribosyl-ATP pyrophosphohydrolase (COG0140; EC 3.6.1.31): BCI_RS01975 (WP_011520574.1, 207 aa)
- HisI1, Phosphoribosyl-AMP cyclohydrolase (COG0139; EC 3.5.4.19): BCI_RS01975 (WP_011520574.1, 207 aa)
- HisA, Phosphoribosylformimino-5-aminoimidazole carboxamide ribonucleotide (ProFAR) isomerase (COG0106; EC 5.3.1.16): BCI_RS01985 (WP_011520576.1, 248 aa)
- HisF, Imidazole glycerol-phosphate, synthase subunit (COG0107; EC 4.3.2.10): BCI_RS01980 (WP_011520575.1, 258 aa)
- HisH, Imidazole glycerol-phosphate synthase, glutamine amidotransferase subunit (COG0118; EC 4.3.2.10): BCI_RS01990 (WP_011520577.1, 197 aa)
- HisB2, Imidazole glycerol-phosphate dehydratase (COG0131; EC 4.2.1.19): BCI_RS01995 (WP_011520578.1, 356 aa)
- HisB1/GmhB, Histidinol phosphatase, HAD superfamily (COG0241; EC 3.1.3.15): BCI_RS01995 (WP_011520578.1, 356 aa)
- HIS2, Histidinol phosphatase, PHP family (COG1387; EC 3.1.3.15): BCI_RS01560 (WP_011520498.1, 244 aa)
- HisD, Histidinol dehydrogenase (COG0141; EC 1.1.1.23): BCI_RS02005 (WP_011520580.1, 437 aa)
